Organism: Zea mays Tzi8
Source: MaizeGDB_E2P2_Tzi8 E2P2 pathway table (computationally predicted pathway/genome database)
The source copy stores no step order; order and directions below are inferred from shared metabolites.

Steps:
1. L-tryptophan + 2-oxoglutarate <=> (indol-3-yl)pyruvate + L-glutamate (EC 2.6.1.27)
   enzyme: tryptophan transaminase, encoded by Zm00042ab125240, Zm00042ab125870, Zm00042ab141650, Zm00042ab294800, Zm00042ab296500, Zm00042ab351880, Zm00042ab352220
2. (indol-3-yl)pyruvate + NADPH + dioxygen + H+ => (indol-3-yl)acetate + CO2 + NADP+ + H2O (EC 1.14.13.168)
   enzyme: indole-3-pyruvate monooxygenase, encoded by Zm00042ab005230, Zm00042ab031130, Zm00042ab032020, Zm00042ab032030, Zm00042ab091050, Zm00042ab099200, Zm00042ab100480, Zm00042ab122500, Zm00042ab139670, Zm00042ab163720, Zm00042ab174020, Zm00042ab174030, Zm00042ab174040, Zm00042ab174050, Zm00042ab276480, Zm00042ab320210, Zm00042ab348050, Zm00042ab378780, Zm00042ab414410, Zm00042ab428830, Zm00042ab440070, Zm00042ab456880
3. (E)-indol-3-ylacetaldoxime => (indole-3-yl)acetonitrile + H2O (EC 4.8.1.3)
   enzyme: indoleacetaldoxime dehydratase, encoded by Zm00042ab354400
4. (indole-3-yl)acetonitrile + 2 H2O => (indol-3-yl)acetate + ammonium (EC 3.5.5.1)
   enzyme: nitrilase, encoded by Zm00042ab193020, Zm00042ab259180, Zm00042ab428960
5. (indol-3-yl)acetamide + H2O => (indol-3-yl)acetate + ammonium (EC 3.5.1.4)
   enzyme: amidase, encoded by Zm00042ab056020, Zm00042ab112290, Zm00042ab226030, Zm00042ab266000

Genes (37): Zm00042ab125240, Zm00042ab125870, Zm00042ab141650, Zm00042ab294800, Zm00042ab296500, Zm00042ab351880, Zm00042ab352220, Zm00042ab005230, Zm00042ab031130, Zm00042ab032020, Zm00042ab032030, Zm00042ab091050, Zm00042ab099200, Zm00042ab100480, Zm00042ab122500, Zm00042ab139670, Zm00042ab163720, Zm00042ab174020, Zm00042ab174030, Zm00042ab174040, Zm00042ab174050, Zm00042ab276480, Zm00042ab320210, Zm00042ab348050, Zm00042ab378780, Zm00042ab414410, Zm00042ab428830, Zm00042ab440070, Zm00042ab456880, Zm00042ab354400, Zm00042ab193020, Zm00042ab259180, Zm00042ab428960, Zm00042ab056020, Zm00042ab112290, Zm00042ab226030, Zm00042ab266000

This is the pathway indole-3-acetate biosynthesis II

Identifier: PWY-581
Synonyms: auxin biosynthesis; indole-3-acetic acid biosynthesis; IAA de novo synthesis; IAA biosynthesis II
Pathway class: Auxin Biosynthesis
Linked pathways: (1S,2R)-1-C-(indol-3-yl)glycerol 3-phosphate -> L-tryptophan biosynthesis
Evidence in the reference record: experimental
References: PMID 18394997, 18394996, 11209081, 11069706, 8234297

Summary (from the reference record of this pathway):
The phytohormone family of auxins regulates many plant biological processes including cell division, elongation, differentiation, root initiation, tropic responses, flowering, fruit ripening, and senescence [PMID 15749753]. Indole-3-acetic acid (IAA) is the most abundant natural plant auxin. Several tryptophan-dependent pathways have been proposed for the biosynthesis of IAA in plants over the years. While it is now believed that the main pathway consists of only two steps (see indole-3-acetate biosynthesis I), this diagram describes the various other proposals and observations. In addition, acumulation of IAA in Arabidopsis mutants which have tryptophan synthesis blocked at different steps suggests that IAA can be synthesized by a tryptophan independent route. Indole-3-glycerol phosphate is the branching point of the tryptophan independent route [PMID 8234297, 11069706]. IAA can be conjugated to a number of amino acids and other functional groups (see superpathway of indole-3-acetate conjugate biosynthesis). In some cases, these conjugates can be cleaved to release free IAA as well (see indole-3-acetate activation I and indole-3-acetate activation II). Some bacterial plant pathogens, such as Agrobacteria, which carry IAA biosynthesis enzymes on the Ti-plasmid, also produce IAA in a different pathway. One such pathway includes the connversion of tryptophan to indoleacetamide (IAM) and then to IAA through the activity of an IAM hydrolase (see indole-3-acetate biosynthesis III (bacteria) and indole-3-acetate biosynthesis IV (bacteria)). Although the full bacterial pathway is not present in plants, IAM and IAM hydrolase activity have been detected in Arabidopsis thaliana and a number of other plant species, including rice, wheat, and pea (see references in [PMID 17555521].
